Gluconeogenesis in Aeromicrobium flavum

Class: Carbohydrate biosynthesis. Proteins placed by automatic annotation (unreviewed entries).

Member: phosphoenolpyruvate carboxykinase (GTP) (EC 4.1.1.32). Genes: pckG (AFL01nite_14020, A0A512HUG0)
  oxaloacetate + GTP = phosphoenolpyruvate + GDP + CO2 [RHEA:10388]
Member: fructose-bisphosphatase (EC 3.1.3.11). Genes: AFL01nite_19080 (A0A512HVW5)
  beta-D-fructose 1,6-bisphosphate + H2O = beta-D-fructose 6-phosphate + phosphate [RHEA:11064]
Member: triose-phosphate isomerase (EC 5.3.1.1). Genes: tpiA (AFL01nite_23370, A0A512HX72)
  D-glyceraldehyde 3-phosphate = dihydroxyacetone phosphate [RHEA:18585]
